Fatty acids biosynthesis in Ignicoccus hospitalis KIN4I

Genome GCF_000017945.1 (Crenarchaeota); 4 of 15 orthologous groups present.

- FabG, 3-oxoacyl-[acyl-carrier-protein] reductase (COG1028; EC 1.1.1.100): IGNI_RS05335 (WP_012123179.1, 261 aa)
  a (3R)-hydroxyacyl-[ACP] + NADP(+) = a 3-oxoacyl-[ACP] + NADPH + H(+)
- PaaJ, Acetyl-CoA acetyltransferase (COG0183; EC 2.3.1.9): IGNI_RS01950 (WP_011998412.1, 353 aa), IGNI_RS07270 (WP_012123541.1, 396 aa)
  2 acetyl-CoA = acetoacetyl-CoA + CoA
- FadB, 3-hydroxyacyl-CoA dehydrogenase (COG1250; EC 1.1.1.35): IGNI_RS05445 (WP_238374128.1, 661 aa)
  a (3S)-3-hydroxyacyl-CoA + NAD(+) = a 3-oxoacyl-CoA + NADH + H(+)
- CaiD, Enoyl-CoA hydratase/carnithine racemase (COG1024; EC 4.2.1.17;EC 4.2.1.149): IGNI_RS05445 (WP_238374128.1, 661 aa)
  (1) a 4-saturated-(3S)-3-hydroxyacyl-CoA = a (3E)-enoyl-CoA + H2O. (2) a (3S)-3-hydroxyacyl-CoA = a (2E)-enoyl-CoA + H2O; (R)-carnitinyl-CoA = crotonobetainyl-CoA + H2O
Not found in this genome: AccA (COG0825), AccB (COG0511), AccC (COG0439), AccD (COG0777), FabD (COG0331), FabH (COG0332), FabA (COG0764), FabI (COG0623), FabB (COG0304), CaiA (COG1960), AcpP (COG0236)
